A KEGG organism pathway
Organism: Bacteroides uniformis (Prokaryotes > Bacteria > Bacteroidota > Bacteroides)
Derived from the reference map by orthology, which does not show that the pathway is active here.

## Reaction sequence 1
Step 1: Pyruvate => (R)-2-Methylmalate. Acetyl-CoA + Pyruvate + H2O <=> (R)-2-Methylmalate + CoA (R07399, EC 2.3.3.21). Catalysed by (R)-citramalate synthase: Bun01g_17800.
Step 2: (R)-2-Methylmalate <=> 2-Methylmaleate. (R)-2-Methylmalate <=> 2-Methylmaleate + H2O (R03896, EC 4.2.1.35). Catalysed by 3-isopropylmalate/(R)-2-methylmalate dehydratase large subunit: leuC (Bun01g_17780); 3-isopropylmalate/(R)-2-methylmalate dehydratase small subunit: Bun01g_17790.
Step 3: 2-Methylmaleate <=> D-erythro-3-Methylmalate. 2-Methylmaleate + H2O <=> D-erythro-3-Methylmalate (R03898, EC 4.2.1.35). Catalysed by 3-isopropylmalate/(R)-2-methylmalate dehydratase large subunit: leuC; 3-isopropylmalate/(R)-2-methylmalate dehydratase small subunit: Bun01g_17790.
Step 4: D-erythro-3-Methylmalate <=> 2-Oxobutanoate. 2-Oxobutanoate + CO2 + NADH + H+ <=> D-erythro-3-Methylmalate + NAD+ (R00994, EC 1.1.1.85). Catalysed by 3-isopropylmalate dehydrogenase: leuB (Bun01g_17820).

## Further reactions
Pyruvate => (S)-2-Acetolactate. (S)-2-Acetolactate + CO2 <=> 2 Pyruvate (R00226, EC 2.2.1.6). Catalysed by acetolactate synthase I/II/III large subunit: Bun01g_37770; acetolactate synthase I/III small subunit: Bun01g_37760.

This pathway is C5-Branched dibasic acid metabolism - Bacteroides uniformis.
KEGG pathway bun00660
Class: Metabolism > Carbohydrate metabolism

## Modules complete in this genome
Isoleucine biosynthesis, pyruvate => 2-oxobutanoate (M00535)
